Methionine biosynthesis II

Organism: Jatropha curcas
Source: Plant Reactome R-JCU-1119400; GO: L-methionine biosynthetic process (GO:0071265)

Inferred computationally, by protein orthology, from the curated rice pathway; names of forms and residue numbers follow that pathway's proteins.

Part of: Amino acid biosynthesis

Steps, following the curated links (steps without a link are placed after those that make their inputs):

Step 1: cystathionine beta-lyase
H2O + CYSTA → L-homocysteine + NH3 + PYR
Location: plastid stroma
Enzyme or catalyst: Homologues of cystathionine gamma-synthase (LOC_OS06G07960.1)
Where:
  CYSTA = cystathionine
  PYR = pyruvate
  Homologues of cystathionine gamma-synthase (LOC_OS06G07960.1) = any of JcCA0304251.20, JcCB0090461.10
Leads to: step 2, step 3

Step 2: 5-methyltetrahydropteroyltriglutamate--homocysteine S-methyltransferase
LHCYS + 5-methyltetrahydropteroyltri-L-glutamate → L-Met + tetrahydropteroyltri-L-glutamate
Location: cytosol
Enzyme or catalyst: JcCA0262721.10, 5-methyltetrahydropteroyltriglutamate-homocysteine S-methyltransferase activity (EC 2.1.1.14)
Where:
  LHCYS = L-homocysteine
  5-methyltetrahydropteroyltri-L-glutamate = 5-methyltetrahydropteroyltri-L-glutamic acid
  L-Met = L-methionine zwitterion
  tetrahydropteroyltri-L-glutamate = tetrahydropteroyltri-L-glutamic acid
Leads on, in another pathway, to: Methionine adenosyltransferase (in Methionine salvage pathway)

Step 3: S-methyl-L-methionine+L-homocysteine->L-methionine
LHCYS + SMM → L-Met
Location: cytosol
Enzyme or catalyst: Homologues of homocysteine S-methyltransferase protein (LOC_OS12G41390.1), S-adenosylmethionine-homocysteine S-methyltransferase activity (EC 2.1.1.10)
Where:
  SMM = S-methyl-L-methionine zwitterion
  Homologues of homocysteine S-methyltransferase protein (LOC_OS12G41390.1) = any of JcCB0465031.10, JcCA0317081.30

Step 4: homoserine kinase
homoserine + ATP → O-phospho-L-homoserine + ADP
Location: plastid stroma
Enzyme or catalyst: Homologues of GHMP kinases ATP-binding protein (LOC_OS02G58510.1) [cytosol], homoserine kinase activity (EC 2.7.1.39)
Where:
  homoserine = L-homoserine
  Homologues of GHMP kinases ATP-binding protein (LOC_OS02G58510.1) = any of JcCB0009671.20, JcCA0081161.20
Follows, from another pathway: homoserine dehydrogenase (in Homoserine biosynthesis)
Leads on, in another pathway, to: threonine synthase (in Threonine biosynthesis from homoserine)

Step 5: homocysteine S-methyltransferase
LHCYS + AdoMet → AdoHcy + L-Met
Location: cytosol
Enzyme or catalyst: Homologues of homocysteine S-methyltransferase protein (LOC_OS12G41390.1)
Where:
  AdoMet = S-adenosyl-L-methionine zwitterion
  AdoHcy = S-adenosyl-L-homocysteine zwitterion

Genes (7): JcCA0081161.20, JcCA0262721.10, JcCA0304251.20, JcCA0317081.30, JcCB0009671.20, JcCB0090461.10, JcCB0465031.10